EMBL GEMs Methylogaea oryzae JCM 16910: Pentose phosphate pathway
Organism: Methylogaea oryzae JCM 16910
8 reactions and 4 genes.
The model file names no subsystems; reactions are grouped by the subsystem or pathway that their identifiers have in BiGG, VMH, KEGG or MetaCyc, so a group may be only a fragment of its pathway.

1. Sedoheptulose 1,7-bisphosphate D-glyceraldehyde-3-phosphate-lyase, EC 4.1.2.13
   Sedoheptulose 1,7-bisphosphate <=> Dihydroxyacetone phosphate + D-Erythrose 4-phosphate  (cytosol)
   Genes: WP_054773487.1

2. Transketolase, EC 2.2.1.1
   D-Erythrose 4-phosphate + D-Xylulose 5-phosphate <=> D-Fructose 6-phosphate + Glyceraldehyde 3-phosphate  (cytosol)

3. Transketolase, EC 2.2.1.1
   Alpha-D-Ribose 5-phosphate + D-Xylulose 5-phosphate <=> Glyceraldehyde 3-phosphate + Sedoheptulose 7-phosphate  (cytosol)

4. Glucose 6-phosphate dehydrogenase, EC 1.1.1.49
   D-Glucose 6-phosphate + NADP+ <=> 6-phospho-D-glucono-1,5-lactone + H+ + NADPH  (cytosol)

5. 6-phosphogluconolactonase, EC 3.1.1.31
   6-phospho-D-glucono-1,5-lactone + H2O => 6-Phospho-D-gluconate + H+  (cytosol)
   Genes: WP_054774385.1

6. Phosphogluconate dehydrogenase, EC 1.1.1.44
   6-Phospho-D-gluconate + NADP+ => CO2 + NADPH + D-Ribulose 5-phosphate  (cytosol)

7. Ribose-5-phosphate isomerase, EC 5.3.1.6
   Alpha-D-Ribose 5-phosphate <=> D-Ribulose 5-phosphate  (cytosol)
   Genes: WP_054774311.1 or WP_082411614.1

8. Sedoheptulose-bisphosphatase, EC 3.1.3.37
   H2O + Sedoheptulose 1,7-bisphosphate => Phosphate + Sedoheptulose 7-phosphate  (cytosol)